Inositol phosphate metabolism in Halobacillus ihumii
Subsystem of 2686092.3 (emmamglass/ProbioticsAndWomensHealth), a genome-scale metabolic model of Halobacillus ihumii. It holds 5 reactions and 12 genes.
The model file names no subsystems; reactions are grouped by the subsystem or pathway that their identifiers have in BiGG, VMH, KEGG or MetaCyc, so a group may be only a fragment of its pathway.
Gene identifiers with a prefix, such as ecas:ECBG_02535, appear to be sequence matches in KEGG and can belong to other species.

- scyllo-Inositol + NADP ⇌ NADPH + H+ + 2-Inosose in the cytosol. scyllo-inositol:NADP+ oxidoreductase (EC 1.1.1.-, 1.1.1.371), encoded by ecas:ECBG_02535 or hmn:HM131_02875.
- 2-Inosose → DKDI + H2O in the cytosol. 2,4,6/3,5-Pentahydroxycyclohexanone hydro-lyase (EC 4.2.1.44), encoded by mut:GVT53_10535 or bkw:BkAM31D_16265.
- (+)-chiro-inositol + NAD ⇌ (2R,3R,4S,5S,6R)-2,3,4,5,6-pentahydroxycyclohexanone + NADH + H+ in the cytosol. D-Chiro-Inositol:Nad+ Oxidoreductase (EC 1.1.1.18, 1.1.1.369), encoded by lpb:SH83_14945 or muh:HYN43_022425 or meku:HUW50_03535 or mup:A0256_12720 or lmal:LM596_10890 or pchi:PC41400_10920.
- Inositol 1-phosphate + H2O → Phosphate + L-Inositol in the cytosol. 1D-myo-Inositol 1-phosphate phosphohydrolase (EC 3.1.3.25), encoded by eat:EAT1b_2794 or hli:HLI_02445.
- Inositol 4-phosphate + H2O → Phosphate + L-Inositol in the cytosol. 1D-myo-Inositol 4-phosphate phosphohydrolase (EC 3.1.3.25), encoded by eat:EAT1b_2794 or hli:HLI_02445.